One subsystem of 2497436.3 (emmamglass/ProbioticsAndWomensHealth), a genome-scale metabolic model of Enterobacter quasiroggenkampii: 4 reactions and 3 genes.
The model file names no subsystems; reactions are grouped by the subsystem or pathway that their identifiers have in BiGG, VMH, KEGG or MetaCyc, so a group may be only a fragment of its pathway.
The model names genes by KEGG entries, such as adv:DJ533_11015. These are probably homologs, not this organism's own genes.

reaction | equation | compartment | EC | gene rule | PMID
Toluene,NADPH:oxogen oxidoreductase (2-hydroxylating) | Toluol + NADPH + O2 + H+ -> o-Cresol + H2O + NADP | cytosol | 1.14.13.7 | adv:DJ533_11015 | -
o-Cresol,NADPH:oxogen oxidoreductase (2-hydroxylating) | NADPH + O2 + H+ + o-Cresol -> 3-Methylcatechol + H2O + NADP | cytosol | 1.14.13.7 | adv:DJ533_11015 | -
Dienelactone Hydrolase | 2-Chloro-5-methyl-cis-dienelactone + H2O <-> 2-Chloro-5-methylmaleylacetate + H+ | cytosol | 3.1.1.45 | esh:C1N69_22020 or lgl:AO203_08880 | -
Dienelactone Hydrolase | 3-Chloro-2-methylmaleylacetate + H+ -> 3-Chloro-2-methyldienelactone + H2O | cytosol | 3.1.1.45 | esh:C1N69_22020 or lgl:AO203_08880 | -

Subsystem: Toluene degradation